Cell cycle organisation > DNA replication > endoreduplication > somatic DNA topoisomerase VI complex > subunit TOP6B
Setaria viridis, MapMan bin assignment (PLAZA 5.0)

Identifier: 13.2.6.1.2
Parent bin: Cell cycle organisation > DNA replication > endoreduplication > somatic DNA topoisomerase VI complex

Genes assigned to this bin (1):
- LOC117846009 (DNA topoisomerase 6 subunit B)
